Organism: Thiothrix caldifontis. Proteins placed by automatic annotation (unreviewed entries).

Sub-pathway: 1-deoxy-D-xylulose 5-phosphate from D-glyceraldehyde 3-phosphate and pyruvate
Step 1 of 1: 1-deoxy-D-xylulose-5-phosphate synthase (EC 2.2.1.7). Genes: dxs (SAMN05660964_00235, A0A1H3VU64)
  D-glyceraldehyde 3-phosphate + pyruvate + H(+) = 1-deoxy-D-xylulose 5-phosphate + CO2 [RHEA:12605]

Pathway: 1-deoxy-D-xylulose 5-phosphate biosynthesis (metabolic intermediate biosynthesis) in Thiothrix caldifontis.
